KBase model GCF_000970265.1: Ubiquinone and other terpenoid-quinone biosynthesis
Organism: Methanosarcina lacustris Z-7289
11 reactions and 4 genes.
The model file names no subsystems; reactions are grouped by the subsystem or pathway that their identifiers have in BiGG, VMH, KEGG or MetaCyc, so a group may be only a fragment of its pathway.

1. L-Tyrosine:2-oxoglutarate aminotransferase, EC 2.6.1.1, 2.6.1.5, 2.6.1.57
   2-Oxoglutarate + L-Tyrosine <-> L-Glutamate + p-hydroxyphenylpyruvate  (cytosol)
   Genes: (MSLAZ_RS05150 and MSLAZ_RS10880 and hisC [MSLAZ_RS17030] and MSLAZ_RS03475) or (MSLAZ_RS05150 and MSLAZ_RS03475) or hisC [MSLAZ_RS17030]

2. Chorismate hydroxymutase, EC 5.4.4.2, 5.4.99.6
   Chorismate -> Isochorismate  (cytosol)

3. all-trans-octaprenyl-diphosphate:4-hydroxybenzoate 3-octaprenyltransferase, EC 2.5.1.-, 2.5.1.39
   4-Hydroxybenzoate + Farnesylfarnesylgeraniol -> PPi + H+ + 3-Octaprenyl-4-hydroxybenzoate  (cytosol)

4. 3-octaprenyl-4-hydroxybenzoate carboxy-lyase, EC 4.1.1.-
   H+ + 3-Octaprenyl-4-hydroxybenzoate -> CO2 + 2-Octaprenylphenol  (cytosol)

5. rxn03397_c0, EC 2.1.1.201
   S-Adenosyl-L-methionine + 2-Octaprenyl-6-methoxy-1,4-benzoquinone -> S-Adenosyl-homocysteine + H+ + 2-Octaprenyl-3-methyl-6-methoxy-1,4-benzoquinone  (cytosol)

6. 2-Octaprenyl-3-methyl-6-methoxy-1,4-benzoquinone ,NADPH2:oxygen oxidoreductase, EC 1.14.13.-
   NADPH + O2 + H+ + 2-Octaprenyl-3-methyl-6-methoxy-1,4-benzoquinone -> H2O + NADP + 2-Octaprenyl-3-methyl-5-hydroxy-6-methoxy-1,4-benzoquinone  (cytosol)

7. 3-demethylubiquinone-9 3-o-methyltransferase, EC 2.1.1.64
   S-Adenosyl-L-methionine + 2-Octaprenyl-3-methyl-5-hydroxy-6-methoxy-1,4-benzoquinone -> S-Adenosyl-homocysteine + H+ + Ubiquinone-8  (cytosol)

8. (1R,6R)-6-hydroxy-2-succinylcyclohexa-2,4-diene-1-carboxylate hydrolyase (2-succinylbenzoate-forming), EC 4.2.1.113
   SHCHC -> H2O + Succinylbenzoate  (cytosol)

9. O-Succinylbenzoate:CoA ligase (AMP-forming), EC 6.2.1.26
   ATP + CoA + Succinylbenzoate -> PPi + AMP + H+ + Succinylbenzoyl-CoA  (cytosol)

10. O-Succinylbenzoyl-CoA 1,4-dihydroxy-2-naphthoate-lyase, EC 4.1.3.36
   Succinylbenzoyl-CoA -> CoA + 1-4-Dihydroxy-2-naphthoate  (cytosol)

11. S-adenosyl-L-methionine:3-(all-trans-octaprenyl)benzene-1,2-diol 2-O-methyltransferase, EC 2.1.1.222
   S-Adenosyl-L-methionine + 2-Octaprenyl-6-hydroxyphenol -> S-Adenosyl-homocysteine + H+ + 2-Octaprenyl-6-methoxyphenol  (cytosol)

Genes: MSLAZ_RS05150, MSLAZ_RS10880, hisC, MSLAZ_RS03475